RNA biosynthesis > transcriptional regulation > transcription factor (FRS/FRF)
Trochodendron aralioides, MapMan bin assignment (PLAZA 5.0)

Identifier: 15.5.44
Parent bin: RNA biosynthesis > transcriptional regulation

Genes assigned to this bin (36):
- TAR340G0001
- TAR486G0006
- TAR515G0007
- TAR245G0006
- TAR515G0006
- TAR365G0576
- TAR075G0004
- TAR540G0001
- TAR255G0002
- TAR369G0357
- TAR633G1461
- TAR624G1384
- TAR633G0558
- TAR340G0002
- TAR194G0001
- TAR075G0005
- TAR035G0002
- TAR636G1785
- TAR636G2452
- TAR365G0744
- TAR362G0325
- TAR376G0517
- TAR629G1531
- TAR483G0002
- TAR376G0491
- TAR515G0003
- TAR371G0903
- TAR362G0617
- TAR511G0003
- TAR633G0535
- TAR633G1868
- TAR636G0377
- TAR362G1348
- TAR485G0006
- TAR636G3451
- TAR627G0501
